Organism: Ostreococcus lucimarinus
Source: MapMan bin assignment (Mercator4 X4, Ensembl Plants 39)

CAU1 histone methylase (1):
OSTLU_34972

MapMan bin: External stimuli response > drought > stomatal closure signalling
Identifier: 26.4.1
Parent bin: External stimuli response > drought
Child terms with annotated genes: External stimuli response > drought > stomatal closure signalling > CAU1 histone methylase (1)
